Organism: Aurantiacibacter arachoides. Proteins placed by automatic annotation (unreviewed entries).

Member: acyl phosphate:glycerol-3-phosphate acyltransferase (EC 2.3.1.275). Genes: plsY (GRI62_04965, A0A844ZYI8)
  an acyl phosphate + sn-glycerol 3-phosphate = a 1-acyl-sn-glycero-3-phosphate + phosphate [RHEA:34075]
Member: phosphate acyltransferase (EC 2.3.1.274). Genes: plsX (GRI62_07740, A0A845A019)
  a fatty acyl-[ACP] + phosphate = an acyl phosphate + holo-[ACP] [RHEA:42292]

Pathway: phospholipid metabolism (lipid metabolism) in Aurantiacibacter arachoides.
